# Cationic antimicrobial peptide (CAMP) resistance - Corynebacterium pseudopelargi
KEGG pathway cpso01503
Organism: Corynebacterium pseudopelargi (Prokaryotes > Bacteria > Actinomycetota > Corynebacterium)
Derived from the reference map by orthology, which does not show that the pathway is active here.
Class: Human Diseases > Drug resistance: antimicrobial

Genes
  lytC (CPPEL_11195): N-acetylmuramoyl-L-alanine amidase LytC precursor [K01448; EC 3.5.1.28]
  ppiA (CPPEL_00120): Peptidyl-prolyl cis-trans isomerase A [K03767; EC 5.2.1.8]
